Vancomycin resistance - Vibrio tarriae
KEGG pathway vti01502
Organism: Vibrio tarriae (Prokaryotes > Bacteria > other Gammaproteobacteria > Vibrio)
Genes are placed on KEGG's reference pathway by orthology. The organism may not use every step.
Only part of this genome's gene assignments is listed here.
Class: Human Diseases > Drug resistance: antimicrobial

Genes:
* CEQ48_07010: phospho-N-acetylmuramoyl-pentapeptide-transferase [K01000; EC 2.7.8.13]
* alr (CEQ48_17135): alanine racemase [K01775; EC 5.1.1.1]
* CEQ48_00045: D-alanine--D-alanine ligase A [K01921; EC 6.3.2.4]
* murF (CEQ48_07005): UDP-N-acetylmuramoyl-tripeptide--D-alanyl-D-alanine ligase [K01929; EC 6.3.2.10]
* murG (CEQ48_07025): undecaprenyldiphospho-muramoylpentapeptide beta-N-acetylglucosaminyltransferase [K02563; EC 2.4.1.227]
